FoF1-type ATP synthase in Bartonella quintana Toulouse

Genome GCF_000046685.1 (Alphaproteobacteria); 9 of 12 orthologous groups present.

- AtpA, FoF1-type ATP synthase, alpha subunit (COG0056; EC 7.1.2.2): BQ_RS06090 (WP_011179854.1, 511 aa)
  ATP + H2O + 4 H(+)(in) = ADP + phosphate + 5 H(+)(out)
- AtpD, FoF1-type ATP synthase, beta subunit (COG0055; EC 7.1.2.2): BQ_RS06080 (WP_011179852.1, 536 aa)
  ATP + H2O + 4 H(+)(in) = ADP + phosphate + 5 H(+)(out)
- AtpG, FoF1-type ATP synthase, gamma subunit (COG0224; EC 7.1.2.2): BQ_RS06085 (WP_011179853.1, 303 aa)
  ATP + H2O + 4 H(+)(in) = ADP + phosphate + 5 H(+)(out)
- AtpH, FoF1-type ATP synthase, delta subunit (COG0712; EC 7.1.2.2): BQ_RS06095 (WP_011179855.1, 194 aa)
  ATP + H2O + 4 H(+)(in) = ADP + phosphate + 5 H(+)(out)
- AtpC, FoF1-type ATP synthase, epsilon subunit (COG0355; EC 7.1.2.2): BQ_RS06075 (WP_011179851.1, 138 aa)
  ATP + H2O + 4 H(+)(in) = ADP + phosphate + 5 H(+)(out)
- AtpB, FoF1-type ATP synthase, membrane subunit a (COG0356; EC 7.1.2.2): BQ_RS01560 (WP_011179110.1, 252 aa)
  ATP + H2O + 4 H(+)(in) = ADP + phosphate + 5 H(+)(out)
- AtpF, FoF1-type ATP synthase, membrane subunit b or b' (COG0711; EC 7.1.2.2): BQ_RS01570 (WP_011179111.1, 188 aa), BQ_RS01575 (WP_011179112.1, 164 aa)
  ATP + H2O + 4 H(+)(in) = ADP + phosphate + 5 H(+)(out)
- AtpE, FoF1-type ATP synthase, membrane subunit c/Archaeal/vacuolar-type H+-ATPase, subunit K (COG0636; EC 7.1.2.2): BQ_RS01565 (WP_004855165.1, 76 aa)
  ATP + H2O + 4 H(+)(in) = ADP + phosphate + 5 H(+)(out)
- AtpZ, FoF1-type ATP synthase AtpZ/Atp1/AtpQ subunit, putative Ca2+/Mg2+ transporter (COG5336; EC 7.1.2.2): BQ_RS01555 (WP_011179109.1, 135 aa)
  ATP + H2O + 4 H(+)(in) = ADP + phosphate + 5 H(+)(out)
Not found in this genome: AtpI (COG3312), Atp1 (COG5756), AtpR (COG5757)
